Organism: Homo sapiens
Evidence: text mining, prediction, high-throughput screens or automatic expansion of pathway diagrams; not curated as such by hand

Text-mined or predicted regulation:
1. Transcription factors without a cited paper, each regulates transcription of [this gene product]: AR, RARB, RARG [RegNetwork, TRED, DoRothEA confidence D]; CEBPZ, IRF9, SMAD5, THAP1, USF2 [ReMap, DoRothEA confidence D]; CTCF, EGR1, MITF, TFAP2C [PAZAR, DoRothEA confidence D]; E2F4 [ARACNe-GTEx, PAZAR, DoRothEA confidence D]; EP300 [ENCODE-distal]; FOS, NFYA, NFYB, PBX3, SP1, SP2, ZNF263 [ENCODE-proximal]; IRF3 [ENCODE-proximal, ReMap, DoRothEA confidence D]; ZBTB7A [ARACNe-GTEx, ReMap, DoRothEA confidence C]
2. Phosphorylation at Ser181 by MAPK14 [KEA; PMID 17570479]
3. Phosphorylation at Thr692 by MAPK11 [Reactome]

Target: KHSRP
Identifier: Q92945
Protein name: Far upstream element-binding protein 2